EMBL GEMs Izhakiella capsodis N6PO6: Inorganic Ion Transport and Metabolism
Organism: Izhakiella capsodis N6PO6
57 reactions and 56 genes.
The model file names no subsystems; reactions are grouped by the subsystem or pathway that their identifiers have in BiGG, VMH, KEGG or MetaCyc, so a group may be only a fragment of its pathway.

- Arsenate + 2 Reduced glutathione -> Arsenite + Oxidized glutathione + H2O in the cytosol. Arsenate reductase (EC 1.20.4.1), encoded by WP_092876036.1.
- Calcium [cytosol] + H+ [periplasm] -> H+ [cytosol] + Calcium [periplasm]. Calcium (Ca+2) transport out via proton antiport (periplasm), encoded by WP_092874491.1.
- Calcium [cytosol] + Sodium [periplasm] <-> Sodium [cytosol] + Calcium [periplasm]. Calcium / sodium antiporter (1:1), encoded by WP_092877119.1.
- H+ [cytosol] + 2 Chloride [periplasm] -> 2 Chloride [cytosol] + H+ [periplasm]. Chloride transport out via proton antiport (2:1) (periplasm), encoded by WP_092874983.1 or WP_092876275.1 or WP_092876855.1.
- 4 Cu+ + 4 H+ + O2 -> 4 Cu2+ + 2 H2O in the periplasm. Cuprous Oxidase (Cu+1) (EC 1.16.3), encoded by WP_092876317.1.
- Cu2+ [periplasm] -> Cu2+ [cytosol]. Copper transport in via permease (no H+), no gene assigned.
- ATP [cytosol] + Cu2+ [cytosol] + H2O [cytosol] -> ADP [cytosol] + H+ [cytosol] + Phosphate [cytosol] + Cu2+ [periplasm]. Copper (Cu+2) ABC transporter (periplasm) (EC 3.6.3.4), encoded by WP_092878141.1.
- Hydrogen cyanide + Thiosulfate -> H+ + Sulfite + Thiocyanate in the periplasm. Cyanide sulfurtransferase (periplasmic) (EC 2.8.1.1), no gene assigned.
- ATP [cytosol] + H2O [cytosol] + Ferric 2,3-dihydroxybenzoylserine [periplasm] -> ADP [cytosol] + Ferric 2,3-dihydroxybenzoylserine [cytosol] + H+ [cytosol] + Phosphate [cytosol]. Ferric 2,3-dihydroxybenzoylserine transport via ABC system (periplasm), encoded by WP_092876902.1 and WP_092876907.1 and WP_092876909.1 and WP_092876911.1.
- Ferric 2,3-dihydroxybenzoylserine -> 2,3-dihydroxybenzoylserine + Fe3+ in the cytosol. Release of Fe(III) from ferric 2,3-dihydroxybenzoylserine, no gene assigned.
- ATP [cytosol] + H2O [cytosol] + Fe-enterobactin [periplasm] -> ADP [cytosol] + Fe-enterobactin [cytosol] + H+ [cytosol] + Phosphate [cytosol]. Fe-enterobactin transport via ABC system (periplasm) (EC 3.6.3.34), encoded by WP_092876902.1 and WP_092876907.1 and WP_092876909.1 and WP_092876911.1.
- Fe-enterobactin + 3 H2O -> 3 2,3-dihydroxybenzoylserine + Fe3+ + 3 H+ in the cytosol. Enterochelin Esterase (Fe containing), encoded by WP_092876917.1.
- 2 Fe-enterobactin + Reduced riboflavin -> 2 Enterochelin + 2 Fe2+ + 2 H+ + Riboflavin in the cytosol. Fe-enterobactin reduction (Fe(III)-unloading), no gene assigned.
- Enterochelin + 3 H2O -> 3 2,3-dihydroxybenzoylserine + 3 H+ in the cytosol. Enterochelin Esterase (EC 3.1.1), encoded by WP_092876917.1.
- Fe2+ [cytosol] + H+ [periplasm] -> H+ [cytosol] + Fe2+ [periplasm]. Iron (Fe+2) transport out via proton antiport (periplasm), encoded by WP_092879179.1.
- ATP [cytosol] + H2O [cytosol] + Fe2+ [periplasm] -> ADP [cytosol] + Fe2+ [cytosol] + H+ [cytosol] + Phosphate [cytosol]. Iron (II) transport via ABC system (periplasm), encoded by WP_092875028.1.
- Fe2+ [periplasm] + H+ [periplasm] -> Fe2+ [cytosol] + H+ [cytosol]. Iron (II) transport in via proton symport (periplasm), encoded by WP_092876125.1.
- 4 Fe2+ + 4 H+ + O2 -> 4 Fe3+ + 2 H2O in the periplasm. Ferroxidase (EC 1.16.3.1), encoded by WP_092876317.1.
- Enterochelin [periplasm] + H+ [periplasm] -> H+ [cytosol] + Enterochelin [extracellular space]. Enterochelin transport (secretion periplasm), encoded by WP_092875434.1 or WP_092878915.1.
- ATP [cytosol] + H2O [cytosol] + Hg2+ [cytosol] -> ADP [cytosol] + H+ [cytosol] + Phosphate [cytosol] + Hg2+ [periplasm]. Mercury (Hg+2) ABC transporter (periplasm), encoded by WP_092878141.1.
- Hg2+ [cytosol] + H+ [periplasm] -> H+ [cytosol] + Hg2+ [periplasm]. Mercury (Hg+2) transport out via proton antiport (periplasm), encoded by WP_092879179.1.
- Magnesium [periplasm] -> Magnesium [cytosol]. Magnesium (+2) transport in via diffusion, encoded by WP_092878684.1.
- ATP [cytosol] + H2O [cytosol] + Magnesium [periplasm] -> ADP [cytosol] + H+ [cytosol] + Magnesium [cytosol] + Phosphate [cytosol]. Magnesium (Mg+2) ABC transporter (ubtake, periplasm) (EC 3.6.3.2), encoded by WP_092875506.1 or WP_092878838.1.
- ATP [cytosol] + H2O [cytosol] + Molybdate [periplasm] -> ADP [cytosol] + H+ [cytosol] + Molybdate [cytosol] + Phosphate [cytosol]. Molybdate transport via ABC system (periplasm) (EC 3.6.3.29), encoded by (WP_092873675.1 and WP_092873678.1 and WP_092873681.1) or (WP_092876090.1 and WP_092876092.1 and WP_092876095.1) or (WP_092876088.1 and WP_092876090.1 and WP_092876092.1 and WP_092876095.1) or (WP_092876090.1 and WP_092876092.1 and WP_092876095.1 and WP_092879181.1).
- Nitrous oxide [periplasm] <-> Nitrous oxide [cytosol]. Nitrious oxide transport (diffusion), spontaneous (no gene).
- Sodium [cytosol] + 2 H+ [periplasm] -> 2 H+ [cytosol] + Sodium [periplasm]. Sodium proton antiporter (H:NA is 2) (periplasm), encoded by WP_092876497.1.
- Sodium [cytosol] + H+ [periplasm] -> H+ [cytosol] + Sodium [periplasm]. Sodium transport out via proton antiport (cytoplasm to periplasm), encoded by WP_092874491.1 or WP_092874613.1 or WP_092878432.1 or WP_092879278.1.
- Ammonium [periplasm] <-> Ammonium [cytosol]. Ammonia reversible transport (periplasm), encoded by WP_092877820.1 (can also be spontaneous).
- Nitric oxide [periplasm] <-> Nitric oxide [cytosol]. NO transport (diffusion), spontaneous (no gene).
- O2 [periplasm] <-> O2 [cytosol]. O2 transport via diffusion (periplasm), spontaneous (no gene).
- H+ [periplasm] + Phosphate [periplasm] <-> H+ [cytosol] + Phosphate [cytosol]. Phosphate reversible transport via symport (periplasm), encoded by WP_092878101.1.
- ATP [cytosol] + H2O [cytosol] + Phosphate [periplasm] -> ADP [cytosol] + H+ [cytosol] + 2 Phosphate [cytosol]. Phosphate transport via ABC system (uptake, periplasm) (EC 3.6.3.27), encoded by WP_092878915.1 and WP_092878917.1 and WP_092878919.1 and WP_092878921.1.
- ATP [cytosol] + H2O [cytosol] + Salmochelin-S4-Fe-III [periplasm] -> ADP [cytosol] + H+ [cytosol] + Phosphate [cytosol] + Salmochelin-S4-Fe-III [cytosol]. Salmochelin S4 Fe III transport via ABC system periplasm, encoded by WP_092876902.1 and WP_092876907.1 and WP_092876909.1 and WP_092876911.1.
- Reduced riboflavin + 2 Salmochelin-S4-Fe-III -> 2 Fe2+ + 2 H+ + Riboflavin + 2 Salmochelin-S4 in the cytosol. Salmochelin S4 Fe III reduction Fe III unloading, no gene assigned.
- H+ [periplasm] + Salmochelin-S4 [periplasm] -> H+ [cytosol] + Salmochelin-S4 [extracellular space]. Salmochelin S4 transport secretion periplasm, no gene assigned.
- ATP [cytosol] + H2O [cytosol] + Sulfate [periplasm] -> ADP [cytosol] + H+ [cytosol] + Phosphate [cytosol] + Sulfate [cytosol]. Sulfate transport via ABC system (periplasm) (EC 3.6.3.25), encoded by (WP_092873675.1 and WP_092873678.1 and WP_092873681.1) or (WP_092876090.1 and WP_092876092.1 and WP_092876095.1) or (WP_092876088.1 and WP_092876090.1 and WP_092876092.1 and WP_092876095.1) or (WP_092876090.1 and WP_092876092.1 and WP_092876095.1 and WP_092879181.1).
- ATP [cytosol] + H2O [cytosol] + Thiosulfate [periplasm] -> ADP [cytosol] + H+ [cytosol] + Phosphate [cytosol] + Thiosulfate [cytosol]. Thiosulfate transport via ABC system (periplasm) (EC 3.6.3.25), encoded by (WP_092876090.1 and WP_092876092.1 and WP_092876095.1) or (WP_092876088.1 and WP_092876090.1 and WP_092876092.1 and WP_092876095.1) or (WP_092876090.1 and WP_092876092.1 and WP_092876095.1 and WP_092879181.1).
- ATP [cytosol] + Cadmium [cytosol] + H2O [cytosol] -> ADP [cytosol] + H+ [cytosol] + Phosphate [cytosol] + Cadmium [periplasm]. Cadmium (Cd+2) ABC transporter (periplasm) (EC 3.6.3.46), encoded by WP_092878141.1.
- Cadmium [periplasm] -> Cadmium [cytosol]. Cadmium (+2) transport in via permease (no H+), no gene assigned.
- Cadmium [cytosol] + H+ [periplasm] -> H+ [cytosol] + Cadmium [periplasm]. Cadmium (Cd+2) transport out via proton antiport (periplasm), encoded by WP_092873645.1 or WP_092879179.1.
- ATP [cytosol] + Co2+ [cytosol] + H2O [cytosol] -> ADP [cytosol] + H+ [cytosol] + Phosphate [cytosol] + Co2+ [periplasm]. Cobalt (Co+2) ABC transporter (periplasm), encoded by WP_092878141.1.
- Co2+ [periplasm] -> Co2+ [cytosol]. Cobalt transport in via permease (no H+), encoded by WP_092878684.1.
- Co2+ [cytosol] + H+ [periplasm] -> H+ [cytosol] + Co2+ [periplasm]. Cobalt (Co+2) transport out via proton antiport (periplasm), encoded by WP_092873645.1 or WP_092879179.1.
- ATP [cytosol] + H2O [cytosol] + Potassium [periplasm] -> ADP [cytosol] + H+ [cytosol] + Potassium [cytosol] + Phosphate [cytosol]. Potassium ABC transporter (periplasm) (EC 3.6.3.12), encoded by WP_092878070.1 and WP_092878072.1 and WP_092878074.1.
- Potassium [cytosol] + H+ [periplasm] -> H+ [cytosol] + Potassium [periplasm]. Potassium transport out via proton antiport (periplasm), encoded by WP_092874491.1 or WP_092874613.1 or WP_092877776.1 or WP_092878293.1 or WP_092879278.1.
- H+ [periplasm] + Potassium [periplasm] -> H+ [cytosol] + Potassium [cytosol]. Potassium transport in via proton symport (periplasm), encoded by WP_092878868.1 or WP_092880047.1 or (WP_092874732.1 and WP_092880047.1) or (WP_092878624.1 and WP_092880047.1) or (WP_092874732.1 and WP_092878624.1 and WP_092880047.1).
- Mn2+ [cytosol] + H+ [periplasm] -> H+ [cytosol] + Mn2+ [periplasm]. Manganese (Mn+2) transport out via proton antiport (periplasm), encoded by WP_092873645.1 or WP_092879179.1.
- ATP [cytosol] + H2O [cytosol] + Mn2+ [periplasm] -> ADP [cytosol] + H+ [cytosol] + Mn2+ [cytosol] + Phosphate [cytosol]. Manganese Mn2 transport via ABC system periplasm (EC 3.6.3.35), encoded by WP_092874915.1 and WP_092874918.1 and WP_092874921.1 and WP_092874924.1.
- ATP [cytosol] + H2O [cytosol] + Nickel [cytosol] -> ADP [cytosol] + H+ [cytosol] + Phosphate [cytosol] + Nickel [periplasm]. Nickle (Ni+2) ABC transporter (periplasm) (EC 3.6.3.24), encoded by WP_092878141.1.
- Nickel [periplasm] -> Nickel [cytosol]. Nickel (+2) transport in via permease (no H+), encoded by WP_092878684.1.
- Nickel [cytosol] + H+ [periplasm] -> H+ [cytosol] + Nickel [periplasm]. Nickle (Ni+2) transport out via proton antiport (periplasm), encoded by WP_092873645.1 or WP_092879179.1.
- ATP [cytosol] + H2O [cytosol] + Nickel [periplasm] -> ADP [cytosol] + H+ [cytosol] + Nickel [cytosol] + Phosphate [cytosol]. Nickel transport via ABC system (uptake, periplasm) (EC 3.6.3.24), encoded by WP_092878838.1.
- H+ [periplasm] + Nitrite [periplasm] <-> H+ [cytosol] + Nitrite [cytosol]. Nitrite transport in via proton symport, reversible (periplasm), encoded by WP_092875022.1.
- Nitrite [cytosol] + Nitrate [periplasm] -> Nitrate [cytosol] + Nitrite [periplasm]. Nitrate transport in via nitrite antiport (periplasm), encoded by WP_092875022.1.
- ATP [cytosol] + H2O [cytosol] + Zinc [cytosol] -> ADP [cytosol] + H+ [cytosol] + Phosphate [cytosol] + Zinc [periplasm]. Zinc (Zn+2) ABC transporter, efflux (periplasm) (EC 3.6.3.5), encoded by WP_092878141.1.
- ATP [cytosol] + H2O [cytosol] + Zinc [periplasm] -> ADP [cytosol] + H+ [cytosol] + Phosphate [cytosol] + Zinc [cytosol]. Zinc (Zn+2) transport via ABC system (periplasm) (EC 3.6.3.5), encoded by WP_092878528.1 and WP_092878530.1 and WP_092878532.1.
- Zinc [cytosol] + H+ [periplasm] -> H+ [cytosol] + Zinc [periplasm]. Zinc (Zn+2) transport out via proton antiport (periplasm), encoded by WP_092873645.1 or WP_092879179.1.